Purine catabolism in Paenibacillus tuaregi DSM 102801
Subsystem of AGORA2 Paenibacillus tuaregi DSM 102801, a genome-scale metabolic model of Paenibacillus tuaregi DSM 102801, version 2.01. It holds 8 reactions and 8 genes.
Reactions are grouped by the subsystem they have in other AGORA2 strains.

reaction | equation | compartment | EC | gene rule | PMID
5-Nucleotidase (IMP) | H2O + IMP → Inosine + phosphate | cytoplasm | 3.1.3.5, 3.1.3.99 | BN6628_RS03965 or BN6628_RS07085 | -
Purine-Nucleoside Phosphorylase (Inosine) | Inosine + phosphate ⇌ Hypoxanthine + alpha-D-Ribose 1-phosphate | cytoplasm | 2.4.2.1, 2.4.2.15 | BN6628_RS05270 or BN6628_RS10070 or BN6628_RS23720 | -
Purine-Nucleoside Phosphorylase (Deoxyinosine) | Deoxyinosine + phosphate ⇌ 2-Deoxy-D-ribose 1-phosphate + Hypoxanthine | cytoplasm | 2.4.2.1, 2.4.2.4 | BN6628_RS23720 or BN6628_RS10070 or BN6628_RS05270 | -
Purine-Nucleoside Phosphorylase (Deoxyadenosine) | 2-deoxyadenosine + phosphate ⇌ 2-Deoxy-D-ribose 1-phosphate + Adenine | cytoplasm | 2.4.2.1 | BN6628_RS23720 or BN6628_RS10070 or BN6628_RS05270 | -
Purine-Nucleoside Phosphorylase (Deoxyguanosine) | Deoxyguanosine + phosphate ⇌ 2-Deoxy-D-ribose 1-phosphate + Guanine | cytoplasm | 2.4.2.1, 2.4.2.4 | BN6628_RS05270 or BN6628_RS23720 or BN6628_RS10070 | -
Purine-Nucleoside Phosphorylase (Guanosine) | Guanosine + phosphate ⇌ Guanine + alpha-D-Ribose 1-phosphate | cytoplasm | 2.4.2.1, 2.4.2.15 | BN6628_RS05270 or BN6628_RS23720 or BN6628_RS10070 | -
xanthine phosphoribosyltransferase | 5-Phospho-alpha-D-ribose 1-diphosphate + Xanthine → Diphosphate + Xanthosine 5-phosphate | cytoplasm | 2.4.2.22, 2.4.2.8 | BN6628_RS02895 or BN6628_RS17515 | -
Guanosine 5-Triphosphate Pyrophosphohydrolase | GTP + H2O → GMP + H+ + Diphosphate | cytoplasm | 3.6.1.19 | BN6628_RS25275 | -